DTTP biosynthesis in Subtercola boreus

Class: Pyrimidine metabolism. Proteins placed by automatic annotation (unreviewed entries).

Member: thymidylate synthase (EC 2.1.1.45). Genes: thyA (B7R54_13710, A0A3E0VNJ0)
  dUMP + (6R)-5,10-methylene-5,6,7,8-tetrahydrofolate = 7,8-dihydrofolate + dTMP [RHEA:12104]
